# HEXA-AS1
Organism: Homo sapiens
Evidence: text mining, prediction, high-throughput screens or automatic expansion of pathway diagrams; not curated as such by hand
Identifier: Q9H8Q6
Protein name: Putative uncharacterized protein encoded by HEXA-AS1

Text-mined or predicted regulation:
1. Transcription factors without a cited paper, each regulates transcription of HEXA-AS1: ATF3, FOS, NFE2, NR3C1, PAX5, USF1, USF2 [ENCODE-proximal]; E2F1 [RegNetwork, TRED, DoRothEA confidence D]